Organism: Paracoccus chinensis. Proteins placed by automatic annotation (unreviewed entries).

Member: 3-hydroxyacyl-CoA dehydrogenase (EC 1.1.1.35). Genes: SAMN04487971_10530 (A0A1G9GCP9), SAMN04487971_1207 (A0A1G9MDP5)
  a (3S)-3-hydroxyacyl-CoA + NAD(+) = a 3-oxoacyl-CoA + NADH + H(+) [RHEA:22432]

Pathway: fatty acid beta-oxidation (lipid metabolism) in Paracoccus chinensis.
